MapMan bin: Lipid metabolism > lipid droplet-associated activities > lipid droplet biogenesis factor (SEIPIN)
Species: Spirodela polyrhiza
Database: MapMan bin assignment (MapMan store resource 545)
Identifier: 5.8.1
Parent bin: Lipid metabolism > lipid droplet-associated activities

Genes assigned to this bin (2):
- spipo18g0018600
- spipo7g0056700
